One subsystem of phaeogem Pleurocladia lacustris, a genome-scale metabolic model of Pleurocladia lacustris: 3 reactions and 5 genes.

1. RXN-22366
   ATP [cytosol] + an arsenite-[ArsD arsenite metallochaperone] complex [cytosol] + 4 H2O [cytosol] => ADP [cytosol] + phosphate [cytosol] + arsenous acid [extracellular] + an [ArsD arsenite metallochaperone] [cytosol] + H+ [cytosol]
   Genes: (P_lacustris_contig361_9469_1) or (P_lacustris_contig70_13627_1) or (P_lacustris_contig18_4844_1)

2. arsenate reductase (glutaredoxin)
   arsenate + glutathione + a reduced glutaredoxin + 2 H+ => arsenous acid + a [glutaredoxin]-glutathione disulfide + H2O  (cytosol)
   Genes: (P_lacustris_contig737_13989_1) or (P_lacustris_contig201_5806_1)

3. RXN-21019
   arsenous acid + 3 glutathione => arsenic triglutathione + 3 H2O  (cytosol)

Subsystem: arsenate detoxification I